MapMan bin: RNA processing > pre-mRNA splicing > U12-type-intron-specific minor spliceosome
Species: Actinidia chinensis
Database: MapMan bin assignment (PLAZA 5.0)
Identifier: 16.2.4
Parent bin: RNA processing > pre-mRNA splicing
Child terms with annotated genes: RNA processing > pre-mRNA splicing > U12-type-intron-specific minor spliceosome > U11 small nuclear ribonucleoprotein particle (snRNP) (3); RNA processing > pre-mRNA splicing > U12-type-intron-specific minor spliceosome > U11/U12 small nuclear ribonucleoprotein particle (snRNP) (5); RNA processing > pre-mRNA splicing > U12-type-intron-specific minor spliceosome > splicing factor (RGH3) (1); RNA processing > pre-mRNA splicing > U12-type-intron-specific minor spliceosome > splicing factor (RBM48) (1)

RNA processing > pre-mRNA splicing > U12-type-intron-specific minor spliceosome > U11 small nuclear ribonucleoprotein particle (snRNP) (3):
- Actinidia20170
- Actinidia34754
- Actinidia39857

RNA processing > pre-mRNA splicing > U12-type-intron-specific minor spliceosome > U11/U12 small nuclear ribonucleoprotein particle (snRNP) (5):
Actinidia02566, Actinidia29773, Actinidia34803, Actinidia37958, Actinidia38871

RNA processing > pre-mRNA splicing > U12-type-intron-specific minor spliceosome > splicing factor (RGH3) (1):
- Actinidia26193

RNA processing > pre-mRNA splicing > U12-type-intron-specific minor spliceosome > splicing factor (RBM48) (1):
Actinidia08155
